Organism: Caldimonas brevitalea DSM 7029, genome GCF_001017435.1 (Betaproteobacteria); 5 of 7 orthologous groups of one pathway present.

- NrdD, Anaerobic ribonucleoside-triphosphate reductase (COG1328; EC 1.1.98.6): AAW51_RS05240 (WP_047193753.1, 970 aa)
- Dcd, dCTP deaminase (COG0717; EC 3.5.4.13): AAW51_RS06905 (WP_047194022.1, 189 aa)
- Dut, dUTP pyrophosphatase (dUTPase) (COG0756; EC 3.6.1.23): AAW51_RS08450 (WP_047194244.1, 149 aa), AAW51_RS10510 (WP_047194578.1, 181 aa)
- ThyA, Thymidylate synthase (COG0207; EC 2.1.1.45): AAW51_RS16550 (WP_083438355.1, 270 aa)
- Tmk, Thymidylate kinase (COG0125; EC 2.7.4.9): AAW51_RS14160 (WP_047195126.1, 210 aa), AAW51_RS15365 (WP_053013608.1, 221 aa)
Not found in this genome: Dut2 (COG4508), ThyX (COG1351)

Pathway or system: Thymidylate biosynthesis.
